# Tff3
Organism: Rattus norvegicus (translated from human by orthology)
Identifier: A0A0G2JSY6

Regulation collected from pathway and interaction resources:
- Signalling regulators without a cited paper, each activates Tff3: A6HC66, Arnt, Nfkb1, Rela [Wang]
- Signalling regulators without a cited paper, each inhibits Tff3: D3ZKC8 [Wang]
- A0A0G2JSI8 induces transcription of Tff3 [ExTRI, GEREDB, NTNU.Curated; PMID 18516291, 21170267]
- Nfkb1 induces transcription of Tff3 [RegNetwork, TRED, TRRUST, DoRothEA confidence A; PMID 12297725, 12912861]
- Rela induces transcription of Tff3 [TRRUST, DoRothEA confidence D; PMID 12297725, 12912861]
- A6HC66 induces transcription of Tff3 [GEREDB, PAZAR, RegNetwork, TFe, TRED, DoRothEA confidence A; PMID 19076725]
- Arnt regulates transcription of Tff3 [PAZAR; PMID 11342587]
- Cdx2 induces transcription of Tff3 [ExTRI, NTNU.Curated, SIGNOR, TRRUST, DoRothEA confidence D; PMID 17182120]
- Cebpb (CCAAT/enhancer-binding protein beta) induces transcription of Tff3 [TRRUST, DoRothEA confidence D; PMID 12297725]
- Erg induces transcription of Tff3 [ARACNe-GTEx, ExTRI, NTNU.Curated, TRRUST, DoRothEA confidence D; PMID 21170267]
- Gata6 (Transcription factor GATA-6) induces transcription of Tff3 [ExTRI, NTNU.Curated; PMID 10684977]
- Jun (Transcription factor Jun) induces transcription of Tff3 [ENCODE-distal, NTNU.Curated, RegNetwork, TRED, DoRothEA confidence D; PMID 10095097]
- Binding partners, no direction known: Tff3 [HINT, HPRD; PMID 14690424, 31658587, 7718582]